Chlorocyclohexane and chlorobenzene degradation - Planococcus kocurii
KEGG pathway pku00361
Organism: Planococcus kocurii (Prokaryotes > Bacteria > Bacilli > Planococcus)
Derived from the reference map by orthology, which does not show that the pathway is active here.
Class: Metabolism > Xenobiotics biodegradation and metabolism

Reactions:
- Chloroacetic acid => Glycolate. Chloroacetic acid + H2O <=> Glycolate + Hydrochloric acid (R05287, EC 3.8.1.2). Catalysed by 2-haloacid dehalogenase: AUO94_10900.
- 4-Chlorocatechol => 5-Chloro-2-hydroxymuconic semialdehyde. 4-Chlorocatechol + Oxygen <=> 5-Chloro-2-hydroxymuconic semialdehyde (R05406, EC 1.13.11.2). Catalysed by catechol 2,3-dioxygenase: AUO94_15025.
